MapMan bin: Protein biosynthesis > organelle machinery > mitochondrial ribosome > small ribosomal subunit proteome > component mtRPS16
Species: Solanum lycopersicum
Database: MapMan bin assignment (PLAZA 5.0)
Identifier: 17.7.1.2.14
Parent bin: Protein biosynthesis > organelle machinery > mitochondrial ribosome > small ribosomal subunit proteome

Genes assigned to this bin (1):
- rps16
